A KEGG organism pathway
Organism: Gynuella sunshinyii (Prokaryotes > Bacteria > other Gammaproteobacteria > Gynuella)
Genes are placed on KEGG's reference pathway by orthology. The organism may not use every step.

Reaction sequence 1:
1) Acetyl-CoA + Oxaloacetate <=> Citrate. Citrate + CoA <=> Acetyl-CoA + H2O + Oxaloacetate (R00351, EC 2.3.3.1, 2.3.3.5). Catalysed by citrate synthase: YC6258_03329; 2-methylcitrate synthase: YC6258_02664.
2) Citrate <=> cis-Aconitate. Citrate <=> cis-Aconitate + H2O (R01325, EC 4.2.1.3). Catalysed by aconitate hydratase 2 / 2-methylisocitrate dehydratase: YC6258_03935; aconitate hydratase A / 2-methylisocitrate dehydratase: YC6258_03494.
3) cis-Aconitate <=> Isocitrate. Isocitrate <=> cis-Aconitate + H2O (R01900, EC 4.2.1.3). Catalysed by aconitate hydratase 2 / 2-methylisocitrate dehydratase: YC6258_03935; aconitate hydratase A / 2-methylisocitrate dehydratase: YC6258_03494.
4) Isocitrate => Glyoxylate. Isocitrate <=> Succinate + Glyoxylate (R00479, EC 4.1.3.1). Catalysed by isocitrate/methylisocitrate lyase: YC6258_02417.
5) Acetyl-CoA + Glyoxylate <=> (S)-Malate. (S)-Malate + CoA <=> Acetyl-CoA + H2O + Glyoxylate (R00472, EC 2.3.3.9). Catalysed by malate synthase: YC6258_05285.
6) (S)-Malate <=> Oxaloacetate. (S)-Malate + NAD+ <=> Oxaloacetate + NADH + H+ (R00342, EC 1.1.1.37). Catalysed by malate dehydrogenase: YC6258_01039.

Further reactions:
  Acetyl-CoA => Acetoacetyl-CoA. 2 Acetyl-CoA <=> CoA + Acetoacetyl-CoA (R00238, EC 2.3.1.9). Catalysed by acetyl-CoA C-acetyltransferase: YC6258_01132.
  2-Phosphoglycolate => Glycolate. 2-Phosphoglycolate + H2O <=> Glycolate + Orthophosphate (R01334, EC 3.1.3.18). Catalysed by phosphoglycolate phosphatase: YC6258_02277, YC6258_03911.
  Glyoxylate + L-Glutamate => 2-Oxoglutarate + Glycine. Glycine + 2-Oxoglutarate <=> Glyoxylate + L-Glutamate (R00372, EC 2.6.1.-). Catalysed by 2-aminoadipate transaminase: YC6258_05537.
  Glyoxylate => Glycine. L-Alanine + Glyoxylate <=> Pyruvate + Glycine (R00369, EC 2.6.1.-). Catalysed by 2-aminoadipate transaminase: YC6258_05537.
  Glycine => L-Serine. 5,10-Methylenetetrahydrofolate + Glycine + H2O <=> Tetrahydrofolate + L-Serine (R00945, EC 2.1.2.1). Catalysed by glycine hydroxymethyltransferase: YC6258_05257.
  Hydroxypyruvate => D-Glycerate. D-Glycerate + NAD+ <=> Hydroxypyruvate + NADH + H+ (R01388, EC 1.1.1.26, 1.1.1.81). Catalysed by glyoxylate reductase: YC6258_02661; glyoxylate/hydroxypyruvate reductase: YC6258_01361; glyoxylate/hydroxypyruvate reductase: YC6258_04573.
  Hydroxypyruvate => D-Glycerate. D-Glycerate + NADP+ <=> Hydroxypyruvate + NADPH + H+ (R01392, EC 1.1.1.79, 1.1.1.81). Catalysed by glyoxylate/hydroxypyruvate reductase: YC6258_01361; glyoxylate/hydroxypyruvate reductase: YC6258_04573.
  D-Glycerate => 3-Phospho-D-glycerate. ATP + D-Glycerate <=> ADP + 3-Phospho-D-glycerate (R01514, EC 2.7.1.31). Catalysed by D-glycerate 3-kinase: YC6258_01851.
  Glycine => Ammonia. Glycine + Tetrahydrofolate + NAD+ <=> 5,10-Methylenetetrahydrofolate + Ammonia + CO2 + NADH + H+ (R01221, EC 1.4.1.27). Catalysed by glycine cleavage system P protein (glycine dehydrogenase): YC6258_04512; dihydrolipoyl dehydrogenase: YC6258_03336, YC6258_05375; glycine cleavage system T protein (aminomethyltransferase): YC6258_04510; glycine cleavage system H protein: YC6258_04511.
  Glycolate <=> Glyoxylate. Glycolate + NADP+ <=> Glyoxylate + NADPH + H+ (R00465, EC 1.1.1.79). Catalysed by glyoxylate/hydroxypyruvate reductase: YC6258_01361; glyoxylate/hydroxypyruvate reductase: YC6258_04573.
  Glycolate <=> Glyoxylate. Glycolate + NAD+ <=> Glyoxylate + NADH + H+ (R00717, EC 1.1.1.26). Catalysed by glyoxylate reductase: YC6258_02661.
  L-Glutamate => L-Glutamine. ATP + L-Glutamate + Ammonia <=> ADP + Orthophosphate + L-Glutamine (R00253, EC 6.3.1.2). Catalysed by glutamine synthetase: YC6258_01980, YC6258_05860, YC6258_05863.
  D-Glycerate <=> 2-Hydroxy-3-oxopropanoate. D-Glycerate + NAD+ <=> 2-Hydroxy-3-oxopropanoate + NADH + H+ (R01745, EC 1.1.1.60). Catalysed by 2-hydroxy-3-oxopropionate reductase: YC6258_01859.
  D-Glycerate <=> 2-Hydroxy-3-oxopropanoate. D-Glycerate + NADP+ <=> 2-Hydroxy-3-oxopropanoate + NADPH + H+ (R01747, EC 1.1.1.60). Catalysed by 2-hydroxy-3-oxopropionate reductase: YC6258_01859.
  D-Glycerate => 2-Phospho-D-glycerate. D-Glycerate + ATP <=> 2-Phospho-D-glycerate + ADP (R08572, EC 2.7.1.165). Catalysed by glycerate 2-kinase: YC6258_04523.
  Acetate => Acetyl-CoA. ATP + Acetate + CoA <=> AMP + Diphosphate + Acetyl-CoA (R00235, EC 6.2.1.1). Catalysed by acetyl-CoA synthetase: YC6258_04850.
  4-Hydroxy-2-oxoglutarate <=> Pyruvate + Glyoxylate (R00470, EC 4.1.3.42). Catalysed by 2-dehydro-3-deoxyphosphogluconate aldolase / (4S)-4-hydroxy-2-oxoglutarate aldolase: YC6258_01166, YC6258_02927.
  N-Formylderivatives => Formate. N-Formyl-L-glutamate + H2O <=> Formate + L-Glutamate (R00525, EC 3.5.1.68). Catalysed by N-formylglutamate deformylase: YC6258_03184.
  N-Formylderivatives => Formate. 10-Formyltetrahydrofolate + H2O <=> Formate + Tetrahydrofolate (R00944, EC 3.5.1.10). Catalysed by formyltetrahydrofolate deformylase: YC6258_04391.
  meso-Tartaric acid <=> 2-Hydroxy-3-oxosuccinate. meso-Tartaric acid + NAD+ <=> 2-Hydroxy-3-oxosuccinate + NADH + H+ (R02545, EC 1.1.1.93). Catalysed by tartrate dehydrogenase/decarboxylase / D-malate dehydrogenase: YC6258_00707.
  (R,R)-Tartaric acid <=> 2-Hydroxy-3-oxosuccinate. (R,R)-Tartaric acid + NAD+ <=> 2-Hydroxy-3-oxosuccinate + NADH + H+ (R06180, EC 1.1.1.93). Catalysed by tartrate dehydrogenase/decarboxylase / D-malate dehydrogenase: YC6258_00707.

The pathway described above: Glyoxylate and dicarboxylate metabolism - Gynuella sunshinyii
KEGG pathway gsn00630
Class: Metabolism > Carbohydrate metabolism

Modules complete in this genome:
  Glyoxylate cycle (M00012)
  Glycine cleavage system (M00621)
